RNA biosynthesis > DNA-dependent RNA polymerase (Pol) complexes > Pol I-V shared regulatory components > subunit 12
Oryza brachyantha, MapMan bin assignment (PLAZA 5.0)

Identifier: 15.1.6.10
Parent bin: RNA biosynthesis > DNA-dependent RNA polymerase (Pol) complexes > Pol I-V shared regulatory components

Genes assigned to this bin (1):
- OB04G16410
